esterified suberin biosynthesis

Organism: Oryza sativa japonica
Source: OryzaCyc PMN 17 (computationally predicted pathway/genome database)

Identifier: PWY-7120
Pathway class: Plant Cell Structures; Metabolic Clusters
Linked pathways: 16-hydroxypalmitate -> suberin monomers biosynthesis
References: PMID 19846769

Summary:
Supporting evidence for this pathway in Oryza sativa Japonica Group: Enzyme(s) that catalyzes one or more of the key reactions in this pathway were predicted in Oryza sativa Japonica Group. Summary from MetaCyc: Suberin is a polymeric plant cell wall constituent mainly found in the epidermal tissues of underground plant parts. Suberin consists of two domains, a polyaromatic and a polyaliphatic domain. The polyaromatics are predominately located within the primary cell wall, and the polyaliphatics are located between the primary cell wall and the plasmalemma. The two domains are supposed to be cross-linked. Esterification of the different aliphatic monomers to the aromatic components and glycerol may be an important means of achieving the cross-linking that is required to form a protective hydrophobic polymeric matrix [PMID 19846769].

Reactions in order:
1. feruloyl-CoA + 16-hydroxypalmitate => coenzyme A + 16-feruloyloxypalmitate (EC 2.3.1.188; RXN-10749)
   enzyme: omega-hydroxypalmitate O-feruloyl transferase, encoded by Os03g0398366, Os11g0507200, Os01g0924933, Os11g0616700

Genes (4): Os03g0398366, Os11g0507200, Os01g0924933, Os11g0616700
